Pathway: Pyruvate metabolism - Siansivirga zeaxanthinifaciens
KEGG pathway sze00620
Organism: Siansivirga zeaxanthinifaciens (Prokaryotes > Bacteria > Bacteroidota > Siansivirga)
Genes are placed on KEGG's reference pathway by orthology. The organism may not use every step.
Class: Metabolism > Carbohydrate metabolism

Pyruvate oxidation, pyruvate => acetyl-CoA (module M00307, complete in this genome):
(1) Pyruvate + Thiamin diphosphate => 2-(alpha-Hydroxyethyl)thiamine diphosphate. Pyruvate + Thiamin diphosphate <=> 2-(alpha-Hydroxyethyl)thiamine diphosphate + CO2 (R00014, EC 1.2.4.1). Catalysed by pyruvate dehydrogenase E1 component subunit alpha: AW14_01465; pyruvate dehydrogenase E1 component subunit beta: AW14_05890.
(2) 2-(alpha-Hydroxyethyl)thiamine diphosphate + Enzyme N6-(lipoyl)lysine <=> [Dihydrolipoyllysine-residue acetyltransferase] S-acetyldihydrolipoyllysine + Thiamin diphosphate (R03270, EC 1.2.4.1). Catalysed by pyruvate dehydrogenase E1 component subunit alpha: AW14_01465; pyruvate dehydrogenase E1 component subunit beta: AW14_05890.
(3) [Dihydrolipoyllysine-residue acetyltransferase] S-acetyldihydrolipoyllysine <=> Acetyl-CoA + Enzyme N6-(dihydrolipoyl)lysine. Acetyl-CoA + Enzyme N6-(dihydrolipoyl)lysine <=> CoA + [Dihydrolipoyllysine-residue acetyltransferase] S-acetyldihydrolipoyllysine (R02569, EC 2.3.1.12). Catalysed by pyruvate dehydrogenase E2 component (dihydrolipoyllysine-residue acetyltransferase): AW14_01460.
  Alternative to steps 1-3: Pyruvate => Acetyl-CoA. Pyruvate + CoA + NAD+ <=> Acetyl-CoA + CO2 + NADH + H+ (R00209, EC 1.2.1.104). Catalysed by pyruvate dehydrogenase E1 component subunit alpha: AW14_01465; pyruvate dehydrogenase E1 component subunit beta: AW14_05890; dihydrolipoyl dehydrogenase: AW14_12775, AW14_10860; pyruvate dehydrogenase E2 component (dihydrolipoyllysine-residue acetyltransferase): AW14_01460.
(4) Enzyme N6-(dihydrolipoyl)lysine <=> Enzyme N6-(lipoyl)lysine. Enzyme N6-(dihydrolipoyl)lysine + NAD+ <=> Enzyme N6-(lipoyl)lysine + NADH + H+ (R07618, EC 1.8.1.4). Catalysed by dihydrolipoyl dehydrogenase: AW14_12775, AW14_10860.

Phosphate acetyltransferase-acetate kinase pathway, acetyl-CoA => acetate (module M00579, complete in this genome):
(1) Acetyl-CoA <=> Acetyl phosphate. Acetyl-CoA + Orthophosphate <=> CoA + Acetyl phosphate (R00230, EC 2.3.1.8). Catalysed by phosphate acetyltransferase: AW14_06185.
(2) Acetyl phosphate <=> Acetate. ATP + Acetate <=> ADP + Acetyl phosphate (R00315, EC 2.7.2.1). Catalysed by acetate kinase: AW14_06180.

CAM (Crassulacean acid metabolism), dark (module M00168, complete in this genome):
(1) Phosphoenolpyruvate + CO2 => Oxaloacetate. Orthophosphate + Oxaloacetate <=> H2O + Phosphoenolpyruvate + CO2 (R00345, EC 4.1.1.31). Catalysed by phosphoenolpyruvate carboxylase: AW14_04225.
(2) Oxaloacetate <=> (S)-Malate. (S)-Malate + NAD+ <=> Oxaloacetate + NADH + H+ (R00342, EC 1.1.1.37). Catalysed by malate dehydrogenase: AW14_08620.

Further reactions:
  (S)-Malate <=> Pyruvate + CO2. (S)-Malate + NADP+ <=> Pyruvate + CO2 + NADPH + H+ (R00216, EC 1.1.1.40). Catalysed by malate dehydrogenase (oxaloacetate-decarboxylating)(NADP+): AW14_05435.
  Pyruvate <=> Phosphoenolpyruvate. ATP + Pyruvate + H2O <=> AMP + Phosphoenolpyruvate + Orthophosphate (R00199, EC 2.7.9.2). Catalysed by pyruvate, water dikinase: AW14_06325.
  Phosphoenolpyruvate => Pyruvate. ATP + Pyruvate <=> ADP + Phosphoenolpyruvate (R00200, EC 2.7.1.40). Catalysed by pyruvate kinase: AW14_04715.
  Acetate <=> Acetyl adenylate. ATP + Acetate <=> Diphosphate + Acetyl adenylate (R00316, EC 6.2.1.1). Catalysed by acetyl-CoA synthetase: AW14_10170.
  Acetyl adenylate <=> Acetyl-CoA. Acetyl adenylate + CoA <=> AMP + Acetyl-CoA (R00236, EC 6.2.1.1). Catalysed by acetyl-CoA synthetase: AW14_10170.
  Acetyl-CoA => Acetoacetyl-CoA. 2 Acetyl-CoA <=> CoA + Acetoacetyl-CoA (R00238, EC 2.3.1.9). Catalysed by acetyl-CoA C-acetyltransferase: AW14_13040.
  Acetyl-CoA => Malonyl-CoA. ATP + Acetyl-CoA + HCO3- <=> ADP + Orthophosphate + Malonyl-CoA (R00742, EC 6.4.1.2). Catalysed by acetyl-CoA carboxylase, biotin carboxylase subunit: AW14_04905; acetyl-CoA carboxylase carboxyl transferase subunit alpha: AW14_14080; acetyl-CoA carboxylase carboxyl transferase subunit beta: AW14_08135; acetyl-CoA carboxylase biotin carboxyl carrier protein: AW14_04910.
  Acetyl-CoA => alpha-Isopropylmalate. alpha-Isopropylmalate + CoA <=> Acetyl-CoA + 3-Methyl-2-oxobutanoic acid + H2O (R01213, EC 2.3.3.13). Catalysed by 2-isopropylmalate synthase: AW14_06060.
  Oxaloacetate <=> Phosphoenolpyruvate. ATP + Oxaloacetate <=> ADP + Phosphoenolpyruvate + CO2 (R00341, EC 4.1.1.49). Catalysed by phosphoenolpyruvate carboxykinase (ATP): AW14_02225, AW14_10055.
  Phosphoenolpyruvate => Pyruvate. Nucleoside triphosphate + Pyruvate <=> NDP + Phosphoenolpyruvate (R02320, EC 2.7.1.40). Catalysed by pyruvate kinase: AW14_04715.
  Oxaloacetate => Pyruvate. Oxaloacetate + 2 Sodium cation <=> Pyruvate + CO2 + 2 Sodium cation (R12212, EC 7.2.4.2). Catalysed by carboxybiotin decarboxylase: AW14_01715.
  (S)-Malate <=> Fumarate. (S)-Malate <=> Fumarate + H2O (R01082, EC 4.2.1.2). Catalysed by fumarate hydratase, class II: fumC (AW14_12805).
  Ethanol <=> Acetaldehyde. Ethanol + NADP+ <=> Acetaldehyde + NADPH + H+ (R00746, EC 1.1.1.2). Catalysed by alcohol/geraniol dehydrogenase (NADP+): AW14_10190.
  (R)-S-Lactoylglutathione => (R)-Lactate. (R)-S-Lactoylglutathione + H2O <=> Glutathione + (R)-Lactate (R01736, EC 3.1.2.6). Catalysed by hydroxyacylglutathione hydrolase: AW14_12940.

Compounds on the reference map, across all species:
Pyruvate; Acetyl-CoA; Acetate; Oxaloacetate; Succinate; Formate; Thiamin diphosphate; Phosphoenolpyruvate; Malonyl-CoA; Acetaldehyde; Fumarate; (S)-Malate; (S)-Lactate; Acetyl phosphate; (R)-Lactate; Acetoacetyl-CoA; (S)-Lactaldehyde; Ethanol; Methylglyoxal; (R)-Lactaldehyde; (R)-2-Hydroxybutane-1,2,4-tricarboxylate; (R)-2-Ethylmalate; alpha-Isopropylmalate; Acetylenedicarboxylate; (R)-S-Lactoylglutathione; 2-Hydroxyethylenedicarboxylate; 2-(alpha-Hydroxyethyl)thiamine diphosphate; Acetyl adenylate; 2-Propylmalate; Enzyme N6-(lipoyl)lysine; Enzyme N6-(dihydrolipoyl)lysine; [Dihydrolipoyllysine-residue acetyltransferase] S-acetyldihydrolipoyllysine

Modules complete in this genome:
  Phosphate acetyltransferase-acetate kinase pathway, acetyl-CoA => acetate (M00579)
  CAM (Crassulacean acid metabolism), dark (M00168)
  Pyruvate oxidation, pyruvate => acetyl-CoA (M00307)

Related pathways:
  Glycolysis / Gluconeogenesis; Citrate cycle (TCA cycle); Fatty acid biosynthesis; Alanine, aspartate and glutamate metabolism; Glycine, serine and threonine metabolism; Valine, leucine and isoleucine biosynthesis; Lysine biosynthesis; Glyoxylate and dicarboxylate metabolism; Propanoate metabolism; Butanoate metabolism; Nicotinate and nicotinamide metabolism
